Pathway: Monobactam biosynthesis - Halothermothrix orenii
KEGG pathway hor00261
Organism: Halothermothrix orenii (Prokaryotes > Bacteria > Clostridia > Halothermothrix)
Projected from a reference pathway through KEGG orthologs, so not all of it need apply to this organism.
Class: Metabolism > Biosynthesis of other secondary metabolites

Monobactams are beta-lactam antibiotics containing a monocyclic beta-lactam nucleus, which is structurally different from penicillin and cephalosporin core structures with another fused ring. This diagram shows biosynthesis of nocardicin A, a naturally occurring monobactam, via the pentapeptide formed by condensation of L-4-hydroxyphenylglycine (L-pHPG), L-arginine and L-serine. Other naturally occurring monobactams are also shown but the biosynthetic pathway is not yet fully characterized. Sulfazecin and other 3-aminomonobactamic acid derivatives are derived from serine or threonine, and tabtoxinine-beta-lactam is a phytotoxin. Aztreonam, a synthetic monobactam originally isolated as SQ 26,180 from Chromobacterium violaceum, is the first clinically used monobactam.

## Reactions
- L-Aspartate => 4-Phospho-L-aspartate. ATP + L-Aspartate <=> ADP + 4-Phospho-L-aspartate (R00480, EC 2.7.2.4). Catalysed by aspartate kinase: Hore_08040, Hore_08680.
- Sulfate => Adenylyl sulfate. ATP + Sulfate <=> Diphosphate + Adenylyl sulfate (R00529, EC 2.7.7.4). Catalysed by sulfate adenylyltransferase: Hore_22660.
- Pyruvate + L-Aspartate 4-semialdehyde => (2S,4S)-4-Hydroxy-2,3,4,5-tetrahydrodipicolinate. L-Aspartate 4-semialdehyde + Pyruvate <=> (2S,4S)-4-Hydroxy-2,3,4,5-tetrahydrodipicolinate + H2O (R10147, EC 4.3.3.7). Catalysed by 4-hydroxy-tetrahydrodipicolinate synthase: Hore_08690.
- (2S,4S)-4-Hydroxy-2,3,4,5-tetrahydrodipicolinate => 2,3,4,5-Tetrahydrodipicolinate. 2,3,4,5-Tetrahydrodipicolinate + NAD+ + H2O <=> (2S,4S)-4-Hydroxy-2,3,4,5-tetrahydrodipicolinate + NADH + H+ (R04198, EC 1.17.1.8). Catalysed by 4-hydroxy-tetrahydrodipicolinate reductase: Hore_08640.
- (2S,4S)-4-Hydroxy-2,3,4,5-tetrahydrodipicolinate => 2,3,4,5-Tetrahydrodipicolinate. 2,3,4,5-Tetrahydrodipicolinate + NADP+ + H2O <=> (2S,4S)-4-Hydroxy-2,3,4,5-tetrahydrodipicolinate + NADPH + H+ (R04199, EC 1.17.1.8). Catalysed by 4-hydroxy-tetrahydrodipicolinate reductase: Hore_08640.

## Other genes on the map
- Hore_08670: aspartate-semialdehyde dehydrogenase [K00133; EC 1.2.1.11]
